Phenylalanine biosynthesis I

Organism: Capsicum annuum
Source: Plant Reactome R-CAN-1119389; GO: obsolete L-phenylalanine biosynthetic process from chorismate via phenylpyruvate (GO:0033585)

Inferred computationally, by protein orthology, from the curated rice pathway; names of forms and residue numbers follow that pathway's proteins.

Part of: Amino acid biosynthesis

Steps in order:

Reaction 1: chorismate mutase
Reaction: CRSM [plastid stroma] => prephenate [cytosol]
Catalysed by: chorismate mutase [cytosol], chorismate mutase activity (EC 5.4.99.5)
Where:
  CRSM = chorismic acid
  prephenate = prephenic acid
  chorismate mutase = any of T459_12170, T459_07026
Next: step 2

Reaction 2: prephenate dehydratase
Reaction: prephenate => phenylpyruvate + H2O + CO2
Location: cytosol
Catalysed by: LOC107859592, prephenate dehydratase activity (EC 4.2.1.51)
Where:
  phenylpyruvate = keto-phenylpyruvic acid
Next: step 3

Reaction 3: aromatic amino acid transferase
Reaction: phenylpyruvate + L-Glu => L-Phe + 2OG
Location: cytosol
Catalysed by: Homologues of aminotransferase / tyrosine transaminase, aromatic-amino-acid:2-oxoglutarate transaminase activity (EC 2.6.1.57)
Where:
  L-Glu = L-glutamate(1-)
  L-Phe = L-phenylalanine zwitterion
  2OG = 2-oxoglutarate(2-)
  Homologues of aminotransferase / tyrosine transaminase = any of T459_30777, T459_13551, T459_20208, LOC107851104, LOC107878340, T459_24860, LOC107845345, LOC107878342, T459_33238, T459_30775
Leads on, in another pathway, to: Conversion of cytosolic phenylpyruvate into phenylacetaldehyde (in Phenylalanine degradation III); Phenylalanine ammonia-lyase (in Phenylpropanoid biosynthesis, initial reactions)

Genes (13): LOC107845345, LOC107851104, LOC107859592, LOC107878340, LOC107878342, T459_07026, T459_12170, T459_13551, T459_20208, T459_24860, T459_30775, T459_30777, T459_33238